Hydrogen sulfide biosynthesis in Sulfurimonas hongkongensis

Class: Sulfur metabolism. Proteins placed by automatic annotation (unreviewed entries).

Sub-pathway: sulfite from sulfate
Step 2 of 3: adenylyl-sulfate kinase (EC 2.7.1.25). Genes: M947_08590 (T0JM93), M947_07835 (T0JQE1)
  adenosine 5'-phosphosulfate + ATP = 3'-phosphoadenylyl sulfate + ADP + H(+) [RHEA:24152]
